Glycerophospholipid metabolism in Flavobacterium cellulosilyticum

Class: Membrane lipid metabolism. Proteins placed by automatic annotation (unreviewed entries).

Member: glycerol-3-phosphate dehydrogenase [NAD(P)(+)] (EC 1.1.1.94); glycerol-3-phosphate dehydrogenase (NAD(+)) (EC 1.1.1.8). Genes: gpsA (E0F76_03470, A0A4R5CN35)
  sn-glycerol 3-phosphate + NAD(+) = dihydroxyacetone phosphate + NADH + H(+) [RHEA:11092]
  sn-glycerol 3-phosphate + NADP(+) = dihydroxyacetone phosphate + NADPH + H(+) [RHEA:11096]
